A KEGG organism pathway
Organism: Mangrovivirga cuniculi (Prokaryotes > Bacteria > Bacteroidota > Mangrovivirga)
The steps and any description are KEGG's general ones. This genome's genes are matched to them by orthology.

## Reactions
* Chloroacetic acid => Glycolate. Chloroacetic acid + H2O <=> Glycolate + Hydrochloric acid (R05287, EC 3.8.1.2). Catalysed by 2-haloacid dehalogenase: DCC35_19680.
* 4-Chlorocatechol => 5-Chloro-2-hydroxymuconic semialdehyde. 4-Chlorocatechol + Oxygen <=> 5-Chloro-2-hydroxymuconic semialdehyde (R05406, EC 1.13.11.2). Catalysed by catechol 2,3-dioxygenase: DCC35_12010.

Name of this pathway: Chlorocyclohexane and chlorobenzene degradation - Mangrovivirga cuniculi
KEGG pathway fpf00361
Class: Metabolism > Xenobiotics biodegradation and metabolism
